# One carbon pool by folate - Helicobacter bizzozeronii
KEGG pathway hbi00670
Organism: Helicobacter bizzozeronii (Prokaryotes > Bacteria > Campylobacterota > Helicobacter)
The steps and any description are KEGG's general ones. This genome's genes are matched to them by orthology.
Class: Metabolism > Metabolism of cofactors and vitamins

C1-unit interconversion, prokaryotes (module M00140, partly present):
1) Tetrahydrofolate <=> 5,10-Methylenetetrahydrofolate. 5,10-Methylenetetrahydrofolate + Glycine + H2O <=> Tetrahydrofolate + L-Serine (R00945, EC 2.1.2.1). Catalysed by glycine hydroxymethyltransferase: HBZC1_02050.
2) 5,10-Methylenetetrahydrofolate <=> 5,10-Methenyltetrahydrofolate. 5,10-Methylenetetrahydrofolate + NADP+ <=> 5,10-Methenyltetrahydrofolate + NADPH (R01220, EC 1.5.1.5). Catalysed by methylenetetrahydrofolate dehydrogenase (NADP+) / methenyltetrahydrofolate cyclohydrolase: HBZC1_03300.
3) 5,10-Methenyltetrahydrofolate <=> 10-Formyltetrahydrofolate. 5,10-Methenyltetrahydrofolate + H2O <=> 10-Formyltetrahydrofolate + H+ (R01655, EC 3.5.4.9). Catalysed by methylenetetrahydrofolate dehydrogenase (NADP+) / methenyltetrahydrofolate cyclohydrolase: HBZC1_03300.
4) 10-Formyltetrahydrofolate <=> Tetrahydrofolate. Reaction R00943. No gene is listed for this step.

Further reactions:
5,10-Methylenetetrahydrofolate <=> Tetrahydrofolate. 5,10-Methylenetetrahydrofolate + dUMP + NADPH + H+ <=> Tetrahydrofolate + dTMP + NADP+ (R06613, EC 2.1.1.148). Catalysed by thymidylate synthase (FAD): HBZC1_16490.
Folinic acid => 5,10-Methenyltetrahydrofolate. ATP + Folinic acid + H+ <=> ADP + Orthophosphate + 5,10-Methenyltetrahydrofolate (R02301, EC 6.3.3.2). Catalysed by 5-formyltetrahydrofolate cyclo-ligase: HBZC1_18640.
5,10-Methenyltetrahydrofolate => Tetrahydrofolate. 5'-Phosphoribosylglycinamide + 5,10-Methenyltetrahydrofolate + H2O <=> 5'-Phosphoribosyl-N-formylglycinamide + Tetrahydrofolate (R04326, EC 2.1.2.2). Catalysed by phosphoribosylglycinamide formyltransferase 1: HBZC1_06890.
10-Formyltetrahydrofolate => Tetrahydrofolate. L-Methionyl-tRNA + 10-Formyltetrahydrofolate <=> Tetrahydrofolate + N-Formylmethionyl-tRNA (R03940, EC 2.1.2.9). Catalysed by methionyl-tRNA formyltransferase: HBZC1_14630.
10-Formyltetrahydrofolate <=> Tetrahydrofolate. 10-Formyltetrahydrofolate + 5'-Phosphoribosylglycinamide <=> Tetrahydrofolate + 5'-Phosphoribosyl-N-formylglycinamide (R04325, EC 2.1.2.2). Catalysed by phosphoribosylglycinamide formyltransferase 1: HBZC1_06890.
10-Formyltetrahydrofolate <=> Tetrahydrofolate. 10-Formyltetrahydrofolate + 1-(5'-Phosphoribosyl)-5-amino-4-imidazolecarboxamide <=> Tetrahydrofolate + 1-(5'-Phosphoribosyl)-5-formamido-4-imidazolecarboxamide (R04560, EC 2.1.2.3). Catalysed by phosphoribosylaminoimidazolecarboxamide formyltransferase / IMP cyclohydrolase: HBZC1_04870.
